lipid IVA biosynthesis (P. gingivalis) in Chrysoparadoxa australica
Subsystem of phaeogem Chrysoparadoxa australica, a genome-scale metabolic model of Chrysoparadoxa australica. It holds 9 reactions and 9 genes.

- UDP-N-acetyl-α-D-glucosamine + a (3R)-3-hydroxy-13-methyltetradecanoyl-[acp] -> UDP-3-O-[(3R)-3-hydroxy-13-methyltetradecanoyl]-N-acetyl-α-D-glucosamine + a soluble [acyl-carrier protein] in the cytosol. RXN-22244, encoded by C_australica_Contig_17786_1_1 and C_australica_Contig_3765_2_1.
- UDP-3-O-[(3R)-3-hydroxy-13-methyltetradecanoyl]-N-acetyl-α-D-glucosamine + H2O -> UDP-3-O-[(3R)-3-hydroxy-13-methyltetradecanoyl]-α-D-glucosamine + acetate in the cytosol. RXN-22242, encoded by predicted_H_canaliculatus_M_contigs67734_1_1_vs_C-australica_Contig_19086.
- a (3R)-3-hydroxy-15-methylhexanoyl-[acp] + UDP-3-O-[(3R)-3-hydroxy-13-methyltetradecanoyl]-α-D-glucosamine -> UDP-2-N-[(3R)-3-hydroxy-15-methylhexadecanoyl]-3-O-[(3R)-3-hydroxy-13-methyltetradecanoyl]-α-D-glucosamine + a soluble [acyl-carrier protein] + H+ in the cytosol. RXN-22241, encoded by (C_australica_Contig_20070_1_1) or (C_australica_Contig_9300_1_1) or (C_australica_Contig_3765_2_1).
- lipid X (P. gingivalis) + UDP-2-N-[(3R)-3-hydroxy-15-methylhexadecanoyl]-3-O-[(3R)-3-hydroxy-13-methyltetradecanoyl]-α-D-glucosamine -> lipid A disaccharide (P. gingivalis) + UDP + H+ in the cytosol. RXN-22237, encoded by C_australica_Contig_2128_2_1.
- lipid A disaccharide (P. gingivalis) + ATP -> lipid IVA (P. gingivalis) + ADP + H+ in the cytosol. RXN-22238, encoded by C_australica_Contig_8677_1_1.
- (3R)-3-hydroxyhexadecanoyl-[acp] + UDP-N-acetyl-α-D-glucosamine -> UDP-3-O-[(3R)-3-hydroxyhexanoyl]-N-acetyl-α-D-glucosamine + a soluble [acyl-carrier protein] in the cytosol. RXN-22246, encoded by C_australica_Contig_17786_1_1 and C_australica_Contig_3765_2_1.
- UDP-3-O-[(3R)-3-hydroxyhexanoyl]-N-acetyl-α-D-glucosamine + H2O -> UDP-3-O-[(3R)-3-hydroxy-hexadecanoyl]-α-D-glucosamine + acetate in the cytosol. RXN-22247, encoded by predicted_H_canaliculatus_M_contigs67734_1_1_vs_C-australica_Contig_19086.
- a (3R)-3-hydroxy-15-methylhexanoyl-[acp] + UDP-3-O-[(3R)-3-hydroxy-hexadecanoyl]-α-D-glucosamine -> UDP-2-N-[(3R)-3-hydroxy-16-methylhexadecanoyl]-3-O-[(3R)-3-hydroxyhexadecanoyl]-α-D-glucosamine + a soluble [acyl-carrier protein] + H+ in the cytosol. RXN-22245, encoded by (C_australica_Contig_20070_1_1) or (C_australica_Contig_9300_1_1) or (C_australica_Contig_3765_2_1).
- UDP-2-N-[(3R)-3-hydroxy-16-methylhexadecanoyl]-3-O-[(3R)-3-hydroxyhexadecanoyl]-α-D-glucosamine + H2O -> lipid X (P. gingivalis) + UMP + 2 H+ in the cytosol. RXN-22239, encoded by (C_australica_Contig_9091_2_1) or (C_australica_Contig_16915_2_1).

Genes: C_australica_Contig_2128_2_1, C_australica_Contig_8677_1_1, C_australica_Contig_9091_2_1, C_australica_Contig_16915_2_1, C_australica_Contig_20070_1_1, C_australica_Contig_9300_1_1, C_australica_Contig_3765_2_1, predicted_H_canaliculatus_M_contigs67734_1_1_vs_C-australica_Contig_19086, C_australica_Contig_17786_1_1